Butanoate metabolism - Xanthomonas hawaiiensis
KEGG pathway xha00650
Organism: Xanthomonas hawaiiensis (Prokaryotes > Bacteria > other Gammaproteobacteria > Xanthomonas)
Genes are placed on KEGG's reference pathway by orthology. The organism may not use every step.
Only part of this genome's gene assignments is listed here.
Class: Metabolism > Carbohydrate metabolism

Reactions
  Acetyl-CoA <=> Acetoacetyl-CoA. 2 Acetyl-CoA <=> CoA + Acetoacetyl-CoA (R00238, EC 2.3.1.9). Catalysed by acetyl-CoA C-acetyltransferase: PG878_01070.
  4-Aminobutanoate <=> Succinate semialdehyde. 4-Aminobutanoate + 2-Oxoglutarate <=> Succinate semialdehyde + L-Glutamate (R01648, EC 2.6.1.19). Catalysed by 4-aminobutyrate aminotransferase / (S)-3-amino-2-methylpropionate transaminase / 5-aminovalerate transaminase: PG878_12395.
  Succinate <=> Fumarate. Quinone + Succinate <=> Hydroquinone + Fumarate (R02164, EC 1.3.5.1). Catalysed by succinate dehydrogenase flavoprotein subunit: sdhA (PG878_12645); succinate dehydrogenase cytochrome b subunit: sdhC (PG878_12655); succinate dehydrogenase membrane anchor subunit: sdhD (PG878_12650).
  Pyruvate => (S)-2-Acetolactate. (S)-2-Acetolactate + CO2 <=> 2 Pyruvate (R00226, EC 2.2.1.6). Catalysed by acetolactate synthase I/II/III large subunit: ilvG (PG878_15955).
  Crotonoyl-CoA <=> (S)-3-Hydroxybutanoyl-CoA. (S)-3-Hydroxybutanoyl-CoA <=> Crotonoyl-CoA + H2O (R03026, EC 4.2.1.17). Catalysed by 3-hydroxyacyl-CoA dehydrogenase / enoyl-CoA hydratase / 3-hydroxybutyryl-CoA epimerase: PG878_14900.
  (S)-3-Hydroxybutanoyl-CoA <=> Acetoacetyl-CoA. (S)-3-Hydroxybutanoyl-CoA + NAD+ <=> Acetoacetyl-CoA + NADH + H+ (R01975, EC 1.1.1.35). Catalysed by 3-hydroxyacyl-CoA dehydrogenase / enoyl-CoA hydratase / 3-hydroxybutyryl-CoA epimerase: PG878_14900.
  (S)-3-Hydroxybutanoyl-CoA <=> (R)-3-Hydroxybutanoyl-CoA (R03276, EC 5.1.2.3). Catalysed by 3-hydroxyacyl-CoA dehydrogenase / enoyl-CoA hydratase / 3-hydroxybutyryl-CoA epimerase: PG878_14900.
  (R)-3-Hydroxybutanoyl-CoA <=> Poly-beta-hydroxybutyrate. n (R)-3-Hydroxybutanoyl-CoA <=> Poly-beta-hydroxybutyrate + n CoA (R04254, EC 2.3.1.304). Catalysed by poly[(R)-3-hydroxyalkanoate] polymerase subunit PhaE: phaE (PG878_10195).
  Poly-beta-hydroxybutyrate <=> (R)-3-((R)-3-Hydroxybutanoyloxy)butanoate. Poly-beta-hydroxybutyrate + H2O <=> Poly[(R)-3-hydroxybutanoate]x + (R)-3-((R)-3-Hydroxybutanoyloxy)butanoate (R05118, EC 3.1.1.75). Catalysed by poly(3-hydroxybutyrate) depolymerase: phaZ (PG878_07420).
